Glycerophospholipid metabolism in Friedmanniella luteola

Class: Membrane lipid metabolism. Proteins placed by automatic annotation (unreviewed entries).

Member: glycerol-3-phosphate dehydrogenase [NAD(P)(+)] (EC 1.1.1.94); glycerol-3-phosphate dehydrogenase (NAD(+)) (EC 1.1.1.8). Genes: gpsA (SAMN04488543_1482, A0A1H1R7Z4)
  sn-glycerol 3-phosphate + NAD(+) = dihydroxyacetone phosphate + NADH + H(+) [RHEA:11092]
  sn-glycerol 3-phosphate + NADP(+) = dihydroxyacetone phosphate + NADPH + H(+) [RHEA:11096]
